Organism: Tenacibaculum pelagium. Proteins placed by automatic annotation (unreviewed entries).

Sub-pathway: L-threonine from L-aspartate
Step 1 of 5: aspartate kinase (EC 2.7.2.4). Genes: H3Z83_06630 (A0A839APV9)
  L-aspartate + ATP = 4-phospho-L-aspartate + ADP [RHEA:23776]
Step 1 of 5: aspartate kinase (EC 2.7.2.4); homoserine dehydrogenase (EC 1.1.1.3). Genes: thrA (H3Z83_00345, A0A839AIP9), thrA (H3Z83_04585, A0A839AQ21)
  L-aspartate + ATP = 4-phospho-L-aspartate + ADP [RHEA:23776]
  L-homoserine + NAD(+) = L-aspartate 4-semialdehyde + NADH + H(+) [RHEA:15757]
  L-homoserine + NADP(+) = L-aspartate 4-semialdehyde + NADPH + H(+) [RHEA:15761]
Step 2 of 5: aspartate-semialdehyde dehydrogenase (EC 1.2.1.11). Genes: asd (H3Z83_09880, A0A839ANZ7)
  L-aspartate 4-semialdehyde + phosphate + NADP(+) = 4-phospho-L-aspartate + NADPH + H(+) [RHEA:24284]
Step 4 of 5: homoserine kinase (EC 2.7.1.39). Genes: thrB (H3Z83_00335, A0A839AMG8)
  L-homoserine + ATP = O-phospho-L-homoserine + ADP + H(+) [RHEA:13985]
Step 5 of 5: threonine synthase (EC 4.2.3.1). Genes: thrC (H3Z83_00330, A0A839AKQ9)
  O-phospho-L-homoserine + H2O = L-threonine + phosphate [RHEA:10840]

Pathway: L-threonine biosynthesis (amino-acid biosynthesis) in Tenacibaculum pelagium.
